Organism: Humulus lupulus
Source: PlantRegMap
Method: promoter scan with the factor's binding motif, no further support

Genes with the motif in their promoter (514):
HL.SW.v1.0.G000359 HL.SW.v1.0.G013267 HL.SW.v1.0.G004033 HL.SW.v1.0.G031858 HL.SW.v1.0.G001745 HL.SW.v1.0.G041742 HL.SW.v1.0.G021049 HL.SW.v1.0.G016662 HL.SW.v1.0.G045242 HL.SW.v1.0.G031749 HL.SW.v1.0.G040534 HL.SW.v1.0.G040223 HL.SW.v1.0.G002313 HL.SW.v1.0.G024873 HL.SW.v1.0.G021311 HL.SW.v1.0.G005148 HL.SW.v1.0.G020517 HL.SW.v1.0.G008875 HL.SW.v1.0.G010854 HL.SW.v1.0.G041079 HL.SW.v1.0.G023041 HL.SW.v1.0.G037052 HL.SW.v1.0.G038199 HL.SW.v1.0.G039257 HL.SW.v1.0.G030796
HL.SW.v1.0.G035167 HL.SW.v1.0.G004211 HL.SW.v1.0.G002485 HL.SW.v1.0.G043807 HL.SW.v1.0.G008409 HL.SW.v1.0.G005096 HL.SW.v1.0.G015741 HL.SW.v1.0.G021094 HL.SW.v1.0.G013918 HL.SW.v1.0.G015806 HL.SW.v1.0.G018849 HL.SW.v1.0.G021605 HL.SW.v1.0.G015811 HL.SW.v1.0.G013826 HL.SW.v1.0.G002183 HL.SW.v1.0.G035353 HL.SW.v1.0.G043250 HL.SW.v1.0.G040676 HL.SW.v1.0.G007065 HL.SW.v1.0.G022212 HL.SW.v1.0.G019306 HL.SW.v1.0.G025466 HL.SW.v1.0.G019400 HL.SW.v1.0.G005398 HL.SW.v1.0.G004802
HL.SW.v1.0.G022199 HL.SW.v1.0.G030932 HL.SW.v1.0.G029521 HL.SW.v1.0.G039250 HL.SW.v1.0.G032587 HL.SW.v1.0.G019884 HL.SW.v1.0.G001629 HL.SW.v1.0.G001145 HL.SW.v1.0.G040452 HL.SW.v1.0.G031810 HL.SW.v1.0.G008309 HL.SW.v1.0.G016899 HL.SW.v1.0.G004503 HL.SW.v1.0.G045166 HL.SW.v1.0.G009602 HL.SW.v1.0.G027794 HL.SW.v1.0.G023138 HL.SW.v1.0.G008181 HL.SW.v1.0.G010778 HL.SW.v1.0.G014044 HL.SW.v1.0.G017266 HL.SW.v1.0.G000225 HL.SW.v1.0.G004297 HL.SW.v1.0.G015643 HL.SW.v1.0.G006293
HL.SW.v1.0.G037406 HL.SW.v1.0.G018730 HL.SW.v1.0.G010934 HL.SW.v1.0.G011760 HL.SW.v1.0.G016647 HL.SW.v1.0.G027827 HL.SW.v1.0.G021203 HL.SW.v1.0.G024362 HL.SW.v1.0.G031780 HL.SW.v1.0.G044408 HL.SW.v1.0.G003885 HL.SW.v1.0.G008255 HL.SW.v1.0.G006165 HL.SW.v1.0.G007867 HL.SW.v1.0.G014546 HL.SW.v1.0.G001141 HL.SW.v1.0.G033699 HL.SW.v1.0.G013670 HL.SW.v1.0.G007559 HL.SW.v1.0.G002555 HL.SW.v1.0.G006817 HL.SW.v1.0.G019111 HL.SW.v1.0.G040577 HL.SW.v1.0.G028450 HL.SW.v1.0.G002109
HL.SW.v1.0.G018164 HL.SW.v1.0.G014776 HL.SW.v1.0.G005688 HL.SW.v1.0.G022195 HL.SW.v1.0.G017760 HL.SW.v1.0.G029020 HL.SW.v1.0.G008285 HL.SW.v1.0.G014554 HL.SW.v1.0.G016325 HL.SW.v1.0.G014556 HL.SW.v1.0.G003194 HL.SW.v1.0.G031918 HL.SW.v1.0.G021812 HL.SW.v1.0.G039994 HL.SW.v1.0.G021701 HL.SW.v1.0.G044012 HL.SW.v1.0.G002155 HL.SW.v1.0.G034803 HL.SW.v1.0.G039926 HL.SW.v1.0.G029683 HL.SW.v1.0.G036188 HL.SW.v1.0.G000039 HL.SW.v1.0.G014130 HL.SW.v1.0.G032750 HL.SW.v1.0.G043296
HL.SW.v1.0.G015025 HL.SW.v1.0.G032374 HL.SW.v1.0.G002884 HL.SW.v1.0.G026704 HL.SW.v1.0.G002459 HL.SW.v1.0.G010183 HL.SW.v1.0.G019758 HL.SW.v1.0.G034111 HL.SW.v1.0.G046005 HL.SW.v1.0.G004811 HL.SW.v1.0.G041331 HL.SW.v1.0.G010979 HL.SW.v1.0.G020593 HL.SW.v1.0.G034970 HL.SW.v1.0.G008717 HL.SW.v1.0.G035685 HL.SW.v1.0.G010988 HL.SW.v1.0.G007160 HL.SW.v1.0.G035155 HL.SW.v1.0.G036535 HL.SW.v1.0.G043339 HL.SW.v1.0.G004131 HL.SW.v1.0.G035251 HL.SW.v1.0.G031292 HL.SW.v1.0.G031599
HL.SW.v1.0.G011124 HL.SW.v1.0.G002112 HL.SW.v1.0.G040958 HL.SW.v1.0.G035661 HL.SW.v1.0.G039055 HL.SW.v1.0.G038186 HL.SW.v1.0.G002829 HL.SW.v1.0.G031344 HL.SW.v1.0.G033079 HL.SW.v1.0.G029230 HL.SW.v1.0.G020504 HL.SW.v1.0.G001671 HL.SW.v1.0.G046716 HL.SW.v1.0.G021526 HL.SW.v1.0.G035114 HL.SW.v1.0.G038539 HL.SW.v1.0.G007839 HL.SW.v1.0.G018153 HL.SW.v1.0.G011084 HL.SW.v1.0.G042005 HL.SW.v1.0.G037142 HL.SW.v1.0.G023234 HL.SW.v1.0.G018983 HL.SW.v1.0.G000806 HL.SW.v1.0.G037379
HL.SW.v1.0.G021895 HL.SW.v1.0.G036635 HL.SW.v1.0.G018165 HL.SW.v1.0.G038011 HL.SW.v1.0.G021824 HL.SW.v1.0.G014724 HL.SW.v1.0.G034503 HL.SW.v1.0.G036554 HL.SW.v1.0.G001572 HL.SW.v1.0.G010025 HL.SW.v1.0.G026703 HL.SW.v1.0.G028018 HL.SW.v1.0.G008066 HL.SW.v1.0.G038050 HL.SW.v1.0.G010024 HL.SW.v1.0.G035536 HL.SW.v1.0.G032927 HL.SW.v1.0.G043133 HL.SW.v1.0.G026004 HL.SW.v1.0.G027358 HL.SW.v1.0.G021860 HL.SW.v1.0.G038367 HL.SW.v1.0.G038130 HL.SW.v1.0.G018389 HL.SW.v1.0.G019383
HL.SW.v1.0.G018459 HL.SW.v1.0.G017114 HL.SW.v1.0.G010263 HL.SW.v1.0.G015688 HL.SW.v1.0.G031551 HL.SW.v1.0.G006689 HL.SW.v1.0.G001139 HL.SW.v1.0.G019386 HL.SW.v1.0.G032884 HL.SW.v1.0.G009036 HL.SW.v1.0.G040023 HL.SW.v1.0.G030122 HL.SW.v1.0.G031602 HL.SW.v1.0.G003800 HL.SW.v1.0.G008316 HL.SW.v1.0.G024596 HL.SW.v1.0.G021132 HL.SW.v1.0.G003501 HL.SW.v1.0.G013480 HL.SW.v1.0.G011236 HL.SW.v1.0.G012271 HL.SW.v1.0.G041526 HL.SW.v1.0.G015368 HL.SW.v1.0.G041748 HL.SW.v1.0.G033954
HL.SW.v1.0.G045148 HL.SW.v1.0.G004764 HL.SW.v1.0.G004888 HL.SW.v1.0.G020047 HL.SW.v1.0.G008870 HL.SW.v1.0.G007635 HL.SW.v1.0.G023777 HL.SW.v1.0.G008047 HL.SW.v1.0.G019447 HL.SW.v1.0.G018731 HL.SW.v1.0.G004451 HL.SW.v1.0.G030154 HL.SW.v1.0.G003495 HL.SW.v1.0.G015066 HL.SW.v1.0.G020663 HL.SW.v1.0.G033921 HL.SW.v1.0.G031652 HL.SW.v1.0.G040937 HL.SW.v1.0.G008750 HL.SW.v1.0.G044230 HL.SW.v1.0.G045259 HL.SW.v1.0.G006672 HL.SW.v1.0.G025085 HL.SW.v1.0.G017705 HL.SW.v1.0.G032371
HL.SW.v1.0.G027328 HL.SW.v1.0.G030964 HL.SW.v1.0.G008034 HL.SW.v1.0.G033698 HL.SW.v1.0.G041214 HL.SW.v1.0.G018928 HL.SW.v1.0.G005273 HL.SW.v1.0.G001923 HL.SW.v1.0.G033529 HL.SW.v1.0.G043036 HL.SW.v1.0.G029659 HL.SW.v1.0.G008178 HL.SW.v1.0.G011422 HL.SW.v1.0.G011202 HL.SW.v1.0.G005007 HL.SW.v1.0.G011473 HL.SW.v1.0.G031273 HL.SW.v1.0.G044783 HL.SW.v1.0.G043156 HL.SW.v1.0.G034927 HL.SW.v1.0.G042639 HL.SW.v1.0.G009628 HL.SW.v1.0.G018532 HL.SW.v1.0.G008256 HL.SW.v1.0.G040648
HL.SW.v1.0.G042029 HL.SW.v1.0.G042440 HL.SW.v1.0.G020212 HL.SW.v1.0.G034291 HL.SW.v1.0.G040642 HL.SW.v1.0.G022482 HL.SW.v1.0.G007213 HL.SW.v1.0.G039399 HL.SW.v1.0.G022606 HL.SW.v1.0.G012964 HL.SW.v1.0.G041618 HL.SW.v1.0.G037966 HL.SW.v1.0.G043005 HL.SW.v1.0.G000353 HL.SW.v1.0.G038403 HL.SW.v1.0.G046520 HL.SW.v1.0.G015222 HL.SW.v1.0.G002050 HL.SW.v1.0.G011538 HL.SW.v1.0.G036579 HL.SW.v1.0.G016646 HL.SW.v1.0.G020171 HL.SW.v1.0.G009917 HL.SW.v1.0.G013859 HL.SW.v1.0.G006166
HL.SW.v1.0.G020393 HL.SW.v1.0.G006726 HL.SW.v1.0.G014356 HL.SW.v1.0.G039017 HL.SW.v1.0.G040315 HL.SW.v1.0.G020403 HL.SW.v1.0.G028196 HL.SW.v1.0.G001632 HL.SW.v1.0.G045060 HL.SW.v1.0.G002351 HL.SW.v1.0.G027376 HL.SW.v1.0.G007762 HL.SW.v1.0.G031528 HL.SW.v1.0.G013831 HL.SW.v1.0.G035587 HL.SW.v1.0.G030791 HL.SW.v1.0.G019819 HL.SW.v1.0.G027163 HL.SW.v1.0.G002519 HL.SW.v1.0.G018025 HL.SW.v1.0.G036977 HL.SW.v1.0.G023268 HL.SW.v1.0.G042188 HL.SW.v1.0.G020341 HL.SW.v1.0.G016335
HL.SW.v1.0.G045698 HL.SW.v1.0.G009717 HL.SW.v1.0.G043220 HL.SW.v1.0.G017759 HL.SW.v1.0.G036533 HL.SW.v1.0.G046046 HL.SW.v1.0.G045199 HL.SW.v1.0.G035159 HL.SW.v1.0.G032138 HL.SW.v1.0.G035243 HL.SW.v1.0.G026663 HL.SW.v1.0.G037291 HL.SW.v1.0.G041836 HL.SW.v1.0.G001801 HL.SW.v1.0.G012525 HL.SW.v1.0.G043851 HL.SW.v1.0.G006065 HL.SW.v1.0.G012731 HL.SW.v1.0.G034464 HL.SW.v1.0.G003777 HL.SW.v1.0.G012151 HL.SW.v1.0.G027545 HL.SW.v1.0.G028576 HL.SW.v1.0.G025597 HL.SW.v1.0.G039489
HL.SW.v1.0.G044964 HL.SW.v1.0.G041743 HL.SW.v1.0.G039580 HL.SW.v1.0.G025841 HL.SW.v1.0.G043355 HL.SW.v1.0.G024328 HL.SW.v1.0.G008582 HL.SW.v1.0.G044648 HL.SW.v1.0.G037981 HL.SW.v1.0.G041243 HL.SW.v1.0.G008403 HL.SW.v1.0.G034483 HL.SW.v1.0.G023015 HL.SW.v1.0.G011438 HL.SW.v1.0.G029041 HL.SW.v1.0.G012750 HL.SW.v1.0.G037907 HL.SW.v1.0.G012904 HL.SW.v1.0.G013462 HL.SW.v1.0.G010471 HL.SW.v1.0.G043963 HL.SW.v1.0.G008106 HL.SW.v1.0.G028338 HL.SW.v1.0.G003304 HL.SW.v1.0.G028586
HL.SW.v1.0.G041272 HL.SW.v1.0.G030412 HL.SW.v1.0.G040923 HL.SW.v1.0.G007112 HL.SW.v1.0.G006371 HL.SW.v1.0.G021731 HL.SW.v1.0.G008944 HL.SW.v1.0.G000278 HL.SW.v1.0.G000247 HL.SW.v1.0.G005239 HL.SW.v1.0.G008082 HL.SW.v1.0.G045351 HL.SW.v1.0.G037384 HL.SW.v1.0.G001100 HL.SW.v1.0.G043708 HL.SW.v1.0.G039983 HL.SW.v1.0.G037141 HL.SW.v1.0.G032721 HL.SW.v1.0.G007046 HL.SW.v1.0.G002375 HL.SW.v1.0.G019844 HL.SW.v1.0.G037564 HL.SW.v1.0.G027025 HL.SW.v1.0.G015864 HL.SW.v1.0.G019823
HL.SW.v1.0.G013588 HL.SW.v1.0.G039195 HL.SW.v1.0.G015463 HL.SW.v1.0.G010308 HL.SW.v1.0.G027985 HL.SW.v1.0.G040632 HL.SW.v1.0.G043839 HL.SW.v1.0.G042163 HL.SW.v1.0.G017267 HL.SW.v1.0.G007683 HL.SW.v1.0.G004816 HL.SW.v1.0.G006524 HL.SW.v1.0.G018843 HL.SW.v1.0.G012725 HL.SW.v1.0.G037474 HL.SW.v1.0.G032892 HL.SW.v1.0.G011895 HL.SW.v1.0.G021652 HL.SW.v1.0.G034685 HL.SW.v1.0.G019343 HL.SW.v1.0.G023159 HL.SW.v1.0.G023639 HL.SW.v1.0.G010625 HL.SW.v1.0.G019019 HL.SW.v1.0.G002778
HL.SW.v1.0.G004933 HL.SW.v1.0.G021092 HL.SW.v1.0.G015763 HL.SW.v1.0.G009904 HL.SW.v1.0.G005092 HL.SW.v1.0.G042937 HL.SW.v1.0.G015507 HL.SW.v1.0.G009652 HL.SW.v1.0.G019538 HL.SW.v1.0.G032221 HL.SW.v1.0.G002414 HL.SW.v1.0.G046064 HL.SW.v1.0.G014217 HL.SW.v1.0.G027229 HL.SW.v1.0.G023811 HL.SW.v1.0.G000307 HL.SW.v1.0.G022200 HL.SW.v1.0.G036534 HL.SW.v1.0.G023003 HL.SW.v1.0.G007222 HL.SW.v1.0.G038293 HL.SW.v1.0.G027801 HL.SW.v1.0.G002803 HL.SW.v1.0.G031507 HL.SW.v1.0.G037960
HL.SW.v1.0.G034554 HL.SW.v1.0.G011685 HL.SW.v1.0.G027067 HL.SW.v1.0.G027806 HL.SW.v1.0.G023411 HL.SW.v1.0.G026007 HL.SW.v1.0.G036573 HL.SW.v1.0.G013307 HL.SW.v1.0.G032540 HL.SW.v1.0.G020468 HL.SW.v1.0.G033234 HL.SW.v1.0.G009748 HL.SW.v1.0.G035299 HL.SW.v1.0.G035174 HL.SW.v1.0.G021994 HL.SW.v1.0.G027819 HL.SW.v1.0.G038736 HL.SW.v1.0.G006171 HL.SW.v1.0.G041317 HL.SW.v1.0.G010327 HL.SW.v1.0.G035948 HL.SW.v1.0.G000822 HL.SW.v1.0.G005081 HL.SW.v1.0.G046436 HL.SW.v1.0.G002714
HL.SW.v1.0.G022231 HL.SW.v1.0.G026101 HL.SW.v1.0.G030933 HL.SW.v1.0.G015329 HL.SW.v1.0.G004701 HL.SW.v1.0.G017288 HL.SW.v1.0.G035672 HL.SW.v1.0.G008283 HL.SW.v1.0.G031068 HL.SW.v1.0.G036837 HL.SW.v1.0.G028351 HL.SW.v1.0.G008439 HL.SW.v1.0.G006595 HL.SW.v1.0.G011466 HL.SW.v1.0.G004397 HL.SW.v1.0.G007002 HL.SW.v1.0.G012202 HL.SW.v1.0.G044565 HL.SW.v1.0.G018170 HL.SW.v1.0.G036609 HL.SW.v1.0.G031501 HL.SW.v1.0.G010156 HL.SW.v1.0.G017377 HL.SW.v1.0.G034299 HL.SW.v1.0.G032014
HL.SW.v1.0.G032077 HL.SW.v1.0.G033041 HL.SW.v1.0.G017034 HL.SW.v1.0.G021867 HL.SW.v1.0.G025369 HL.SW.v1.0.G018825 HL.SW.v1.0.G024258 HL.SW.v1.0.G034482 HL.SW.v1.0.G002487 HL.SW.v1.0.G021712 HL.SW.v1.0.G026924 HL.SW.v1.0.G030343 HL.SW.v1.0.G023296 HL.SW.v1.0.G005411

Regulon: HL.SW.v1.0.G003201 targets
